One subsystem of Gut microbiome atlas model msp_1843, a genome-scale metabolic model of unclassified Bacteroides (metagenomic species pangenome msp_1843): 11 reactions.
The model file names no subsystems; reactions are grouped by the subsystem or pathway that their identifiers have in BiGG, VMH, KEGG or MetaCyc, so a group may be only a fragment of its pathway.

1. Hexosaminidase, EC 3.2.1.52
   H2O + Chitobiose -> 2 N-Acetyl-D-glucosamine  (cytosol)

2. N-Acyl-D-glucosamine 2-epimerase, EC 5.1.3.8
   N-Acetyl-D-glucosamine <-> N-Acetyl-D-mannosamine  (cytosol)

3. UDPglucose 4,6-hydro-lyase, EC 4.2.1.76
   UDP-glucose -> H2O + UDP-4-oxo-6-deoxy-D-glucose  (cytosol)

4. N-Acetyl-D-glucosamine-6-phosphate amidohydrolase, EC 3.5.1.25
   H2O + N-Acetyl-D-glucosamine 6-phosphate -> Acetate + D-Glucosamine phosphate  (cytosol)

5. D-Glucosamine-6-phosphate ketol-isomerase(deaminating), EC 3.5.99.6
   H2O + D-Glucosamine phosphate <-> NH3 + D-fructose-6-phosphate  (cytosol)

6. D-Glucosamine 1-phosphate 1,6-phosphomutase, EC 5.4.2.10, 5.4.2.2
   D-Glucosamine1-phosphate <-> D-Glucosamine phosphate  (cytosol)

7. Acetyl-CoA:D-glucosamine-1-phosphate N-acetyltransferase, EC 2.3.1.157, 2.3.1.4
   Acetyl-CoA + D-Glucosamine1-phosphate -> CoA + H+ + N-Acetyl-D-glucosamine1-phosphate  (cytosol)

8. UTP:N-acetyl-alpha-D-glucosamine-1-phosphate uridylyltransferase, EC 2.7.7.23
   UTP + N-Acetyl-D-glucosamine1-phosphate <-> PPi + UDP-N-acetylglucosamine  (cytosol)

9. Phosphoenolpyruvate:UDP-N-acetyl-D-glucosamine, EC 2.5.1.7
   UDP-N-acetylglucosamine + Phosphoenolpyruvate <-> Phosphate + H+ + UDP-N-acetylglucosamine enolpyruvate  (cytosol)

10. UDP-N-acetylmuramate:NADP+ oxidoreductase, EC 1.1.1.158
   NADPH + H+ + UDP-N-acetylglucosamine enolpyruvate -> NADP + UDP-MurNAc  (cytosol)

11. rxn07476, EC 2.7.8.-
   Undecaprenylphosphate + UDP-L-Ara4FN <-> UDP + Undecaprenyl phosphate alpha-L-Ara4FN  (cytosol)

Subsystem: Amino sugar and nucleotide sugar metabolism